Organism: Drosophila melanogaster

Ligands in cell-cell communication lists:
1. BthD (Selenoprotein BthD): listed by FlyPhoneDB2; other; low rank; prediction

Receptor: Nepl9